A KEGG organism pathway
Organism: Dermabacter vaginalis (Prokaryotes > Bacteria > Actinomycetota > Dermabacter)
The steps and any description are KEGG's general ones. This genome's genes are matched to them by orthology.
Only part of this genome's gene assignments is listed here.

[Reaction sequence 1]
1. Pyruvate + Thiamin diphosphate => 2-(alpha-Hydroxyethyl)thiamine diphosphate. Pyruvate + Thiamin diphosphate <=> 2-(alpha-Hydroxyethyl)thiamine diphosphate + CO2 (R00014, EC 1.2.4.1). Catalysed by pyruvate dehydrogenase E1 component: DAD186_10330.
2. 2-(alpha-Hydroxyethyl)thiamine diphosphate + Enzyme N6-(lipoyl)lysine <=> [Dihydrolipoyllysine-residue acetyltransferase] S-acetyldihydrolipoyllysine + Thiamin diphosphate (R03270, EC 1.2.4.1). Catalysed by pyruvate dehydrogenase E1 component: DAD186_10330.
3. [Dihydrolipoyllysine-residue acetyltransferase] S-acetyldihydrolipoyllysine => Acetyl-CoA + Enzyme N6-(dihydrolipoyl)lysine. Acetyl-CoA + Enzyme N6-(dihydrolipoyl)lysine <=> CoA + [Dihydrolipoyllysine-residue acetyltransferase] S-acetyldihydrolipoyllysine (R02569, EC 2.3.1.12). Catalysed by pyruvate dehydrogenase E2 component (dihydrolipoyllysine-residue acetyltransferase): DAD186_10560.
Alternative to steps 1-3: Pyruvate => Acetyl-CoA. Pyruvate + CoA + NAD+ <=> Acetyl-CoA + CO2 + NADH + H+ (R00209, EC 1.2.1.104). Catalysed by pyruvate dehydrogenase E1 component: DAD186_10330; dihydrolipoyl dehydrogenase: DAD186_10570; pyruvate dehydrogenase E2 component (dihydrolipoyllysine-residue acetyltransferase): DAD186_10560.
4. Enzyme N6-(dihydrolipoyl)lysine <=> Enzyme N6-(lipoyl)lysine. Enzyme N6-(dihydrolipoyl)lysine + NAD+ <=> Enzyme N6-(lipoyl)lysine + NADH + H+ (R07618, EC 1.8.1.4). Catalysed by dihydrolipoyl dehydrogenase: DAD186_10570.

[Reaction sequence 2]
1. Octanoyl-[acp] => [Lipoyl-carrier protein E2]-N6-octanoyl-L-lysine. Octanoyl-[acp] + Lipoyl-carrier protein E2 <=> [Lipoyl-carrier protein E2]-N6-octanoyl-L-lysine + Acyl-carrier protein (R12427, EC 2.3.1.181). Catalysed by lipoyl(octanoyl) transferase: DAD186_10540.
2. [Lipoyl-carrier protein E2]-N6-octanoyl-L-lysine => Enzyme N6-(dihydrolipoyl)lysine. [Lipoyl-carrier protein E2]-N6-octanoyl-L-lysine + [Fe-S] cluster scaffold protein carrying a [4Fe-4S]2+ cluster + 2 S-Adenosyl-L-methionine + 2 Reduced [2Fe-2S] ferredoxin + 8 H+ <=> Enzyme N6-(dihydrolipoyl)lysine + [Fe-S] cluster scaffold protein + 2 Hydrogen sulfide + 4 Fe2+ + 2 L-Methionine + 2 5'-Deoxyadenosine + 2 Oxidized [2Fe-2S] ferredoxin (R12423, EC 2.8.1.8). Catalysed by lipoyl synthase: DAD186_10530.
3. From the substrate of step 1: Octanoyl-[acp] => [Glycine cleavage system H]-N6-octanoyl-L-lysine. Octanoyl-[acp] + Glycine cleavage system H <=> [Glycine cleavage system H]-N6-octanoyl-L-lysine + Acyl-carrier protein (R12428, EC 2.3.1.181). Catalysed by lipoyl(octanoyl) transferase: DAD186_10540.
4. [Glycine cleavage system H]-N6-octanoyl-L-lysine => Dihydrolipoylprotein. [Glycine cleavage system H]-N6-octanoyl-L-lysine + [Fe-S] cluster scaffold protein carrying a [4Fe-4S]2+ cluster + 2 S-Adenosyl-L-methionine + 2 Reduced [2Fe-2S] ferredoxin + 8 H+ <=> Dihydrolipoylprotein + [Fe-S] cluster scaffold protein + 2 Hydrogen sulfide + 4 Fe2+ + 2 L-Methionine + 2 5'-Deoxyadenosine + 2 Oxidized [2Fe-2S] ferredoxin (R12424, EC 2.8.1.8). Catalysed by lipoyl synthase: DAD186_10530.

[Reaction sequence 3]
1. Glycine + Lipoylprotein <=> [Protein]-S8-aminomethyldihydrolipoyllysine + CO2 (R03425, EC 1.4.4.2). Catalysed by glycine cleavage system P protein (glycine dehydrogenase): DAD186_08280.
2. [Protein]-S8-aminomethyldihydrolipoyllysine + Tetrahydrofolate <=> Dihydrolipoylprotein + 5,10-Methylenetetrahydrofolate + Ammonia (R04125, EC 2.1.2.10). Catalysed by glycine cleavage system T protein (aminomethyltransferase): DAD186_08260.
3. Dihydrolipoylprotein <=> Lipoylprotein. Dihydrolipoylprotein + NAD+ <=> Lipoylprotein + NADH + H+ (R03815, EC 1.8.1.4). Catalysed by dihydrolipoyl dehydrogenase: DAD186_10570.
4. From the substrate of step 2: Glycine + Tetrahydrofolate => Ammonia + 5,10-Methylenetetrahydrofolate. Glycine + Tetrahydrofolate + NAD+ <=> 5,10-Methylenetetrahydrofolate + Ammonia + CO2 + NADH + H+ (R01221, EC 1.4.1.27). Catalysed by glycine cleavage system P protein (glycine dehydrogenase): DAD186_08280; dihydrolipoyl dehydrogenase: DAD186_10570; glycine cleavage system T protein (aminomethyltransferase): DAD186_08260.

[Further reactions]
Links Enzyme N6-(dihydrolipoyl)lysine + 2-Methylpropanoyl-CoA and [Dihydrolipoyllysine-residue (2-methylpropanoyl)transferase] S-(2-methylpropanoyl)dihydrolipoyllysine. 2-Methylpropanoyl-CoA + Enzyme N6-(dihydrolipoyl)lysine <=> CoA + [Dihydrolipoyllysine-residue (2-methylpropanoyl)transferase] S-(2-methylpropanoyl)dihydrolipoyllysine (R02662, EC 2.3.1.168). Catalysed by 2-oxoisovalerate dehydrogenase E2 component (dihydrolipoyl transacylase): DAD186_18380.
Links Enzyme N6-(dihydrolipoyl)lysine + (S)-2-Methylbutanoyl-CoA and [Dihydrolipoyllysine-residue (2-methylpropanoyl)transferase] S-(2-methylbutanoyl)dihydrolipoyllysine. (S)-2-Methylbutanoyl-CoA + Enzyme N6-(dihydrolipoyl)lysine <=> CoA + [Dihydrolipoyllysine-residue (2-methylpropanoyl)transferase] S-(2-methylbutanoyl)dihydrolipoyllysine (R03174, EC 2.3.1.168). Catalysed by 2-oxoisovalerate dehydrogenase E2 component (dihydrolipoyl transacylase): DAD186_18380.
Links Enzyme N6-(dihydrolipoyl)lysine + 3-Methylbutanoyl-CoA and [Dihydrolipoyllysine-residue (2-methylpropanoyl)transferase] S-(3-methylbutanoyl)dihydrolipoyllysine. 3-Methylbutanoyl-CoA + Enzyme N6-(dihydrolipoyl)lysine <=> CoA + [Dihydrolipoyllysine-residue (2-methylpropanoyl)transferase] S-(3-methylbutanoyl)dihydrolipoyllysine (R04097, EC 2.3.1.168). Catalysed by 2-oxoisovalerate dehydrogenase E2 component (dihydrolipoyl transacylase): DAD186_18380.
2-Oxoglutarate + Thiamin diphosphate => 3-Carboxy-1-hydroxypropyl-ThPP. 2-Oxoglutarate + Thiamin diphosphate <=> 3-Carboxy-1-hydroxypropyl-ThPP + CO2 (R00621, EC 1.2.4.2). Catalysed by multifunctional 2-oxoglutarate metabolism enzyme: DAD186_13710.
3-Carboxy-1-hydroxypropyl-ThPP + Enzyme N6-(lipoyl)lysine <=> [Dihydrolipoyllysine-residue succinyltransferase] S-succinyldihydrolipoyllysine + Thiamin diphosphate (R03316, EC 1.2.4.2). Catalysed by multifunctional 2-oxoglutarate metabolism enzyme: DAD186_13710.
Links Thiamin diphosphate + 3-Methyl-2-oxobutanoic acid and 2-Methyl-1-hydroxypropyl-ThPP. 3-Methyl-2-oxobutanoic acid + Thiamin diphosphate <=> 2-Methyl-1-hydroxypropyl-ThPP + CO2 (R07599, EC 1.2.4.4). Catalysed by 2-oxoisovalerate dehydrogenase E1 component subunit alpha: DAD186_18400; 2-oxoisovalerate dehydrogenase E1 component subunit beta: DAD186_18390.
Links 2-Methyl-1-hydroxypropyl-ThPP + Enzyme N6-(lipoyl)lysine and Thiamin diphosphate + [Dihydrolipoyllysine-residue (2-methylpropanoyl)transferase] S-(2-methylpropanoyl)dihydrolipoyllysine. 2-Methyl-1-hydroxypropyl-ThPP + Enzyme N6-(lipoyl)lysine <=> [Dihydrolipoyllysine-residue (2-methylpropanoyl)transferase] S-(2-methylpropanoyl)dihydrolipoyllysine + Thiamin diphosphate (R07600, EC 1.2.4.4). Catalysed by 2-oxoisovalerate dehydrogenase E1 component subunit alpha: DAD186_18400; 2-oxoisovalerate dehydrogenase E1 component subunit beta: DAD186_18390.
Links Thiamin diphosphate + 4-Methyl-2-oxopentanoate and 3-Methyl-1-hydroxybutyl-ThPP. 4-Methyl-2-oxopentanoate + Thiamin diphosphate <=> 3-Methyl-1-hydroxybutyl-ThPP + CO2 (R07601, EC 1.2.4.4). Catalysed by 2-oxoisovalerate dehydrogenase E1 component subunit alpha: DAD186_18400; 2-oxoisovalerate dehydrogenase E1 component subunit beta: DAD186_18390.
Links 3-Methyl-1-hydroxybutyl-ThPP + Enzyme N6-(lipoyl)lysine and Thiamin diphosphate + [Dihydrolipoyllysine-residue (2-methylpropanoyl)transferase] S-(3-methylbutanoyl)dihydrolipoyllysine. 3-Methyl-1-hydroxybutyl-ThPP + Enzyme N6-(lipoyl)lysine <=> [Dihydrolipoyllysine-residue (2-methylpropanoyl)transferase] S-(3-methylbutanoyl)dihydrolipoyllysine + Thiamin diphosphate (R07602, EC 1.2.4.4). Catalysed by 2-oxoisovalerate dehydrogenase E1 component subunit alpha: DAD186_18400; 2-oxoisovalerate dehydrogenase E1 component subunit beta: DAD186_18390.
Links Thiamin diphosphate + (S)-3-Methyl-2-oxopentanoic acid and 2-Methyl-1-hydroxybutyl-ThPP. (S)-3-Methyl-2-oxopentanoic acid + Thiamin diphosphate <=> 2-Methyl-1-hydroxybutyl-ThPP + CO2 (R07603, EC 1.2.4.4). Catalysed by 2-oxoisovalerate dehydrogenase E1 component subunit alpha: DAD186_18400; 2-oxoisovalerate dehydrogenase E1 component subunit beta: DAD186_18390.
Links 2-Methyl-1-hydroxybutyl-ThPP + Enzyme N6-(lipoyl)lysine and Thiamin diphosphate + [Dihydrolipoyllysine-residue (2-methylpropanoyl)transferase] S-(2-methylbutanoyl)dihydrolipoyllysine. 2-Methyl-1-hydroxybutyl-ThPP + Enzyme N6-(lipoyl)lysine <=> [Dihydrolipoyllysine-residue (2-methylpropanoyl)transferase] S-(2-methylbutanoyl)dihydrolipoyllysine + Thiamin diphosphate (R07604, EC 1.2.4.4). Catalysed by 2-oxoisovalerate dehydrogenase E1 component subunit alpha: DAD186_18400; 2-oxoisovalerate dehydrogenase E1 component subunit beta: DAD186_18390.
[Dihydrolipoyllysine-residue succinyltransferase] S-succinyldihydrolipoyllysine => Succinyl-CoA + Enzyme N6-(dihydrolipoyl)lysine. Succinyl-CoA + Enzyme N6-(dihydrolipoyl)lysine <=> CoA + [Dihydrolipoyllysine-residue succinyltransferase] S-succinyldihydrolipoyllysine (R02570, EC 2.3.1.61). Catalysed by multifunctional 2-oxoglutarate metabolism enzyme: DAD186_13710.

The pathway described above: Lipoic acid metabolism - Dermabacter vaginalis
KEGG pathway dva00785
Class: Metabolism > Metabolism of cofactors and vitamins

[Modules complete in this genome]
Glycine cleavage system (M00621)
Pyruvate oxidation, pyruvate => acetyl-CoA (M00307)
Lipoic acid biosynthesis, plants and bacteria, octanoyl-ACP => dihydrolipoyl-E2/H (M00881)
